Organism: Thermogemmatispora tikiterensis. Proteins placed by automatic annotation (unreviewed entries).

Sub-pathway: L-leucine from 3-methyl-2-oxobutanoate
Step 2 of 4: 3-isopropylmalate dehydratase (EC 4.2.1.33). Genes: leuD (A4R35_10780, A0A328VGA5), leuC (A4R35_10785, A0A328VJR5), leuC (A4R35_18175, A0A328VKN1), leuD (A4R35_18180, A0A328VMK4)
  (2R,3S)-3-isopropylmalate = (2S)-2-isopropylmalate [RHEA:32287]
Step 3 of 4: 3-isopropylmalate dehydrogenase (EC 1.1.1.85). Genes: leuB (A4R35_08010, A0A328VD02)
  (2R,3S)-3-isopropylmalate + NAD(+) = 4-methyl-2-oxopentanoate + CO2 + NADH [RHEA:32271]
Step 4 of 4: branched-chain-amino-acid transaminase (EC 2.6.1.42). Genes: ilvE (A4R35_06725, A0A328VHU4), ilvE (A4R35_17405, A0A328VND1)
  L-isoleucine + 2-oxoglutarate = (S)-3-methyl-2-oxopentanoate + L-glutamate [RHEA:24801]
  L-valine + 2-oxoglutarate = 3-methyl-2-oxobutanoate + L-glutamate [RHEA:24813]
  L-leucine + 2-oxoglutarate = 4-methyl-2-oxopentanoate + L-glutamate [RHEA:18321]

Pathway: L-leucine biosynthesis (amino-acid biosynthesis) in Thermogemmatispora tikiterensis.
